# Folate transport and metabolism - Cryobacterium sp. LW097
KEGG pathway cry04981
Organism: Cryobacterium sp. LW097 (Prokaryotes > Bacteria > Actinomycetota > Cryobacterium)
The steps and any description are KEGG's general ones. This genome's genes are matched to them by orthology.
Class: Organismal Systems > Digestive system

Genes
  B7495_13295: 5-formyltetrahydrofolate cyclo-ligase [K01934; EC 6.3.3.2]
  B7495_06800: dihydrofolate reductase [K00287; EC 1.5.1.3]
  B7495_13805: serine hydroxymethyltransferase [K00600; EC 2.1.2.1]
  B7495_06805: thymidylate synthase [K00560; EC 2.1.1.45]
